TRNA-queuosine biosynthesis in Brumimicrobium oceani

Class: tRNA modification. Proteins placed by automatic annotation (unreviewed entries).

Member: tRNA-guanosine(34) preQ1 transglycosylase (EC 2.4.2.29). Genes: tgt (DIT68_15515, A0A2U2X0P0)
  7-aminomethyl-7-carbaguanine + guanosine(34) in tRNA = 7-aminomethyl-7-carbaguanosine(34) in tRNA + guanine [RHEA:24104]
Member: S-adenosylmethionine:tRNA ribosyltransferase-isomerase (EC 2.4.99.17). Genes: queA (DIT68_11345, A0A2U2XB80)
  7-aminomethyl-7-carbaguanosine(34) in tRNA + S-adenosyl-L-methionine = epoxyqueuosine(34) in tRNA + adenine + L-methionine + 2 H(+) [RHEA:32155]
